# CDH9
Organism: Gallus gallus

Receptors in cell-cell communication lists:
- CDH6 (Cadherin-6): listed by ConnectomeDB2025; inferred from the human pair; PMID 29742438